Organism: Paenibacillus amylolyticus. Proteins placed by automatic annotation (unreviewed entries).

Sub-pathway: S-adenosylmethioninamine from S-adenosyl-L-methionine
Step 1 of 1: adenosylmethionine decarboxylase (EC 4.1.1.50). Genes: speD (EC604_06745, A0A5M9WPN8)
  S-adenosyl-L-methionine + H(+) = S-adenosyl 3-(methylsulfanyl)propylamine + CO2 [RHEA:15981]

Pathway: S-adenosylmethioninamine biosynthesis (amine and polyamine biosynthesis) in Paenibacillus amylolyticus.
